Thyroid hormone biosynthesis in Moschus moschiferus

Class: Hormone biosynthesis. Proteins placed by automatic annotation (unreviewed entries).

Member: NAD(P)H oxidase (H2O2-forming) (EC 1.6.3.1). Genes: DUOX1 (A0A8C6FM68)
  NADPH + O2 + H(+) = H2O2 + NADP(+) [RHEA:11260]
  NADH + O2 + H(+) = H2O2 + NAD(+) [RHEA:11264]
Member: NAD(P)H oxidase (H2O2-forming) (EC 1.6.3.1). Genes: DUOX2 (A0A8C6DK07)
  NADH + O2 + H(+) = H2O2 + NAD(+) [RHEA:11264]
  NADPH + O2 + H(+) = H2O2 + NADP(+) [RHEA:11260]
